GDP-alpha-D-mannose biosynthesis in Salinicola socius

Class: Nucleotide-sugar biosynthesis. Proteins placed by automatic annotation (unreviewed entries).

Sub-pathway: GDP-alpha-D-mannose from alpha-D-mannose 1-phosphate (GTP route)
Step 1 of 1: mannose-1-phosphate guanylyltransferase (EC 2.7.7.13). Genes: BTW07_15020 (A0A1Q8SPR3)
  alpha-D-mannose 1-phosphate + GTP + H(+) = GDP-alpha-D-mannose + diphosphate [RHEA:15229]
